One subsystem of ecModel (Yeast-Species-GEMs, ec_Dekkera_bruxellensis_GEM), a genome-scale metabolic model of Brettanomyces bruxellensis: 30 reactions and 14 genes.

1. ornithine carbamoyltransferase, EC 2.1.3.3
   carbamoyl phosphate + ornithine -> H+ + L-citrulline + phosphate  (cytoplasm)
   Genes: A0A3F2XXJ9_DEKBR

2. argininosuccinate synthase, EC 6.3.4.5
   ATP + L-aspartate + L-citrulline -> (N(omega)-L-arginino)succinic acid + AMP + diphosphate + H+  (cytoplasm)
   Genes: A0A3F2Y6D1_DEKBR

3. argininosuccinate lyase, EC 4.3.2.1
   (N(omega)-L-arginino)succinic acid -> fumarate + L-arginine  (cytoplasm)
   Genes: ARG4 [A0A3F2Y875_DEKBR]

4. argininosuccinate lyase (reversible), EC 4.3.2.1
   fumarate + L-arginine -> (N(omega)-L-arginino)succinic acid  (cytoplasm)
   Genes: ARG4 [A0A3F2Y875_DEKBR]

5. argininosuccinate synthase (reversible), EC 6.3.4.5
   (N(omega)-L-arginino)succinic acid + AMP + diphosphate + H+ -> ATP + L-aspartate + L-citrulline  (cytoplasm)
   Genes: A0A3F2Y6D1_DEKBR

6. aspartate transaminase (arm)
   2-oxoglutarate + L-aspartate -> pmet_r_0216  (cytoplasm)
   Genes: A0A3F2Y338_DEKBR or A0A3F2XY64_DEKBR

7. aspartate transaminase (No1)
   pmet_r_0216 + 5.2411e-07 prot_A0A3F2Y338 -> L-glutamate + oxaloacetate  (cytoplasm)
   Genes: A0A3F2Y338_DEKBR

8. glutamate dehydrogenase (NAD), EC 1.4.1.2
   H2O + L-glutamate + NAD -> 2-oxoglutarate + ammonium + H+ + NADH  (cytoplasm)
   Genes: A0A3F2Y336_DEKBR

9. glutamate dehydrogenase (NADP), EC 1.4.1.4
   2-oxoglutarate + ammonium + H+ + NADPH -> H2O + L-glutamate + NADP(+)  (cytoplasm)
   Genes: A0A3F2Y202_DEKBR

10. glutamine synthetase (No1)
   ammonium + ATP + L-glutamate + 5.2709e-06 prot_A0A3F2Y5F6 -> ADP + H+ + L-glutamine + phosphate  (cytoplasm)
   Genes: A0A3F2Y5F6_DEKBR

11. aspartate transaminase (reversible) (arm)
   L-glutamate + oxaloacetate -> pmet_r_0216_REV  (cytoplasm)
   Genes: A0A3F2Y338_DEKBR or A0A3F2XY64_DEKBR

12. aspartate transaminase (reversible) (No1)
   4.1459e-07 prot_A0A3F2Y338 + pmet_r_0216_REV -> 2-oxoglutarate + L-aspartate  (cytoplasm)
   Genes: A0A3F2Y338_DEKBR

13. L-erythro-4-hydroxyglutamate:2-oxoglutarate aminotransferase (No1)
   2-oxoglutarate + erythro-4-hydroxy-L-glutamic acid + 8.6266e-07 prot_A0A3F2Y338 -> 4-hydroxy-2-oxoglutarate + L-glutamate  (cytoplasm)
   Genes: A0A3F2Y338_DEKBR

14. aspartate transaminase (reversible) (No2)
   4.1459e-07 prot_A0A3F2XY64 + pmet_r_0216_REV -> 2-oxoglutarate + L-aspartate  (cytoplasm)
   Genes: A0A3F2XY64_DEKBR

15. aspartate transaminase (No2)
   pmet_r_0216 + 5.2411e-07 prot_A0A3F2XY64 -> L-glutamate + oxaloacetate  (cytoplasm)
   Genes: A0A3F2XY64_DEKBR

16. urea carboxylase, EC 3.5.1.54, 6.3.4.6
   ATP + bicarbonate + urea -> ADP + H+ + phosphate + urea-1-carboxylic acid  (cytoplasm)
   Genes: A0A3F2Y0A4_DEKBR or Dekkera_bruxellensis@Seq_4047

17. allophanate hydrolase, EC 3.5.1.54, 6.3.4.6
   3 H+ + H2O + urea-1-carboxylic acid -> 2 ammonium + 2 CO2  (cytoplasm)
   Genes: A0A3F2Y0A4_DEKBR or Dekkera_bruxellensis@Seq_4047

18. acetylglutamate kinase, EC 1.2.1.38, 2.7.2.8
   ATP + N-acetyl-L-glutamate -> ADP + N-acetyl-L-gamma-glutamyl phosphate  (mitochondrion)
   Genes: Dekkera_bruxellensis@Seq_1919

19. N-acetyl-g-glutamyl-phosphate reductase, EC 1.2.1.38, 2.7.2.8
   H+ + N-acetyl-L-gamma-glutamyl phosphate + NADPH -> 2-acetamido-5-oxopentanoate + NADP(+) + phosphate  (mitochondrion)
   Genes: Dekkera_bruxellensis@Seq_1919

20. acteylornithine transaminase, EC 2.6.1.11
   2-acetamido-5-oxopentanoate + L-glutamate -> 2-oxoglutarate + N(2)-acetyl-L-ornithine  (mitochondrion)
   Genes: A0A3F2Y696_DEKBR

21. L-alanine transaminase, EC 2.6.1.2
   2-oxoglutarate + L-alanine -> L-glutamate + pyruvate  (mitochondrion)
   Genes: A0A3F2Y8C3_DEKBR

22. L-alanine transaminase (reversible), EC 2.6.1.2
   L-glutamate + pyruvate -> 2-oxoglutarate + L-alanine  (mitochondrion)
   Genes: A0A3F2Y8C3_DEKBR

23. L-erythro-4-hydroxyglutamate:2-oxoglutarate aminotransferase (No1)
   2-oxoglutarate [mitochondrion] + erythro-4-hydroxy-L-glutamic acid [mitochondrion] + 8.6266e-07 prot_A0A3F2XY64 [cytoplasm] -> 4-hydroxy-2-oxoglutarate [mitochondrion] + L-glutamate [mitochondrion]
   Genes: A0A3F2XY64_DEKBR

24. aspartate transaminase (No1)
   L-glutamate [mitochondrion] + oxaloacetate [mitochondrion] + 4.1459e-07 prot_A0A3F2XY64 [cytoplasm] -> 2-oxoglutarate [mitochondrion] + L-aspartate [mitochondrion]
   Genes: A0A3F2XY64_DEKBR

25. N-acteylglutamate synthase (No1)
   acetyl-CoA [mitochondrion] + L-glutamate [mitochondrion] + 0.0012626 prot_A0A3F2Y298 [cytoplasm] -> CoA [mitochondrion] + H+ [mitochondrion] + N-acetyl-L-glutamate [mitochondrion]
   Genes: A0A3F2Y298_DEKBR

26. N-acteylglutamate synthase (reversible) (No1)
   CoA [mitochondrion] + H+ [mitochondrion] + N-acetyl-L-glutamate [mitochondrion] + 0.00035613 prot_A0A3F2Y298 [cytoplasm] -> acetyl-CoA [mitochondrion] + L-glutamate [mitochondrion]
   Genes: A0A3F2Y298_DEKBR

27. aspartate transaminase (No1)
   2-oxoglutarate [peroxisome] + L-aspartate [peroxisome] + 5.2411e-07 prot_A0A3F2Y338 [cytoplasm] -> L-glutamate [peroxisome] + oxaloacetate [peroxisome]
   Genes: A0A3F2Y338_DEKBR

28. tyrosine transaminase (No1)
   3-(4-hydroxyphenyl)pyruvate [peroxisome] + L-glutamate [peroxisome] + 4.1459e-07 prot_A0A3F2Y338 [cytoplasm] -> 2-oxoglutarate [peroxisome] + L-tyrosine [peroxisome]
   Genes: A0A3F2Y338_DEKBR

29. L-erythro-4-hydroxyglutamate:2-oxoglutarate aminotransferase (No1)
   2-oxoglutarate [peroxisome] + erythro-4-hydroxy-L-glutamic acid [peroxisome] + 8.6266e-07 prot_A0A3F2Y338 [cytoplasm] -> 4-hydroxy-2-oxoglutarate [peroxisome] + L-glutamate [peroxisome]
   Genes: A0A3F2Y338_DEKBR

30. aspartate transaminase (reversible) (No1)
   L-glutamate [peroxisome] + oxaloacetate [peroxisome] + 4.1459e-07 prot_A0A3F2Y338 [cytoplasm] -> 2-oxoglutarate [peroxisome] + L-aspartate [peroxisome]
   Genes: A0A3F2Y338_DEKBR

Genes: Dekkera_bruxellensis@Seq_1919, A0A3F2Y696_DEKBR, A0A3F2Y0A4_DEKBR, Dekkera_bruxellensis@Seq_4047, ARG4, A0A3F2Y6D1_DEKBR, A0A3F2Y336_DEKBR, A0A3F2Y202_DEKBR, A0A3F2Y8C3_DEKBR, A0A3F2XXJ9_DEKBR, A0A3F2Y338_DEKBR, A0A3F2XY64_DEKBR, A0A3F2Y5F6_DEKBR, A0A3F2Y298_DEKBR

Subsystem: Arginine biosynthesis